L-serine biosynthesis in Parageobacillus thermantarcticus

Class: Amino-acid biosynthesis. Proteins placed by automatic annotation (unreviewed entries).

Sub-pathway: L-serine from 3-phospho-D-glycerate
Step 1 of 3: phosphoglycerate dehydrogenase (EC 1.1.1.95); 2-oxoglutarate reductase (EC 1.1.1.399). Genes: SAMN05192569_101670 (A0A1I0T8T7), SAMN05192569_10773 (A0A1I0TYC1)
  (2R)-3-phosphoglycerate + NAD(+) = 3-phosphooxypyruvate + NADH + H(+) [RHEA:12641]
  (R)-2-hydroxyglutarate + NAD(+) = 2-oxoglutarate + NADH + H(+) [RHEA:49612]
Step 2 of 3: phosphoserine transaminase (EC 2.6.1.52). Genes: serC (SAMN05192569_100942, A0A1I0T0K1)
  O-phospho-L-serine + 2-oxoglutarate = 3-phosphooxypyruvate + L-glutamate [RHEA:14329]
  4-(phosphooxy)-L-threonine + 2-oxoglutarate = (R)-3-hydroxy-2-oxo-4-phosphooxybutanoate + L-glutamate [RHEA:16573]
